One subsystem of AGORA2 Lachnospiraceae nov ERR1022341, a genome-scale metabolic model of Lachnospiraceae nov ERR1022341, version 2.01: 5 reactions and 4 genes.
Reactions are grouped by the subsystem they have in other AGORA2 strains.

reaction | equation | compartment | EC | gene rule | PMID
L,L-diaminopimelate aminotransferase | LL-2,6-Diaminoheptanedioate + 2-Oxoglutarate <=> L-glutamate + Water + proton + 2,3,4,5-Tetrahydrodipicolinate | cytoplasm | 2.6.1.83 | ERR1022341.contigs.RAST.CDS.1016 | -
diaminopimelate epimerase | LL-2,6-Diaminoheptanedioate <=> meso-2,6-Diaminoheptanedioate | cytoplasm | 5.1.1.7 | ERR1022341.contigs.RAST.CDS.1017 | -
diaminopimelate decarboxylase | meso-2,6-Diaminoheptanedioate + proton => Carbon dioxide + L-lysine | cytoplasm | 4.1.1.20 | ERR1022341.contigs.RAST.CDS.2021 | -
lysine decarboxylase | proton + L-lysine => 1,5-Diaminopentane + Carbon dioxide | cytoplasm | 4.1.1.18 | ERR1022341.contigs.RAST.CDS.917 | -
L-2-Amino-6-oxopimelate conversion to 2,3,4,5-Tetrahydrodipicolinate (spontaneous) | L-2-Amino-6-oxopimelate => Water + proton + 2,3,4,5-Tetrahydrodipicolinate | cytoplasm | - | - | -

Genes: ERR1022341.contigs.RAST.CDS.1016, ERR1022341.contigs.RAST.CDS.2021, ERR1022341.contigs.RAST.CDS.1017, ERR1022341.contigs.RAST.CDS.917

Subsystem: Lysine metabolism